Salmonella enterica subsp. enterica serovar Infantis CVM N19S0552
============================================================

Carbohydrate-active enzymes of this genome, by CAZy family (locus or protein name [GenBank protein]).
Taxonomy ID: 595
Lineage: cellular organisms; Bacteria; Pseudomonadati; Pseudomonadota; Gammaproteobacteria; Enterobacterales; Enterobacteriaceae; Salmonella; Salmonella enterica; Salmonella enterica subsp. enterica
Glycoside Hydrolases (GH) in 3 proteins

GHnc
  F7M20_022915 [QJV12349.1]
  F7M20_023465 [QJV12450.1]
  F7M20_024325 (fragment) [QJV12561.1]